L-phenylalanine biosynthesis in Saccharopolyspora aridisoli

Class: Amino-acid biosynthesis. Proteins placed by automatic annotation (unreviewed entries).

Sub-pathway: phenylpyruvate from prephenate
Step 1 of 1: prephenate dehydratase (EC 4.2.1.51). Genes: pheA (E1161_14050, A0A4R4UP54)
  prephenate + H(+) = 3-phenylpyruvate + CO2 + H2O [RHEA:21648]
